Pathway: Ascorbate and aldarate metabolism - Nyctereutes procyonoides (raccoon dog)
KEGG pathway npo00053
Organism: Nyctereutes procyonoides (raccoon dog) (Eukaryotes > Animals > Mammals > Carnivora)
Projected from a reference pathway through KEGG orthologs, so not all of it need apply to this organism.
Class: Metabolism > Carbohydrate metabolism

Ascorbate biosynthesis, animals, glucose-1P => ascorbate (module M00129, complete in this genome):
1) D-Glucose 1-phosphate => UDP-glucose. UTP + D-Glucose 1-phosphate <=> Diphosphate + UDP-glucose (R00289, EC 2.7.7.9). Catalysed by UTP--glucose-1-phosphate uridylyltransferase: UGP2 (129511469).
2) UDP-glucose => UDP-glucuronate. UDP-glucose + H2O + 2 NAD+ <=> UDP-glucuronate + 2 NADH + 2 H+ (R00286, EC 1.1.1.22). Catalysed by UDPglucose 6-dehydrogenase: 129501400, UGDH (129510496).
3) UDP-glucuronate <=> beta-D-Glucuronoside. UDP-glucuronate + ROH <=> UDP + beta-D-Glucuronoside (R01383, EC 2.4.1.17). Catalysed by glucuronosyltransferase: 129493696, 129493697, 129493754, 129503300, 129503302, 129503303, 129506279, 129506322, 129516185, 129521338, 129523177, 129523178, 129523179, 129523180.
4) beta-D-Glucuronoside => D-Glucuronate. H2O + beta-D-Glucuronoside <=> D-Glucuronate + Alcohol (R01478, EC 3.2.1.31). Catalysed by beta-glucuronidase: GUSB (129520036); klotho: KL (129504644).
5) D-Glucuronate <=> L-Gulonate. L-Gulonate + NADP+ <=> D-Glucuronate + NADPH + H+ (R01481, EC 1.1.1.2). Catalysed by alcohol dehydrogenase (NADP+): AKR1A1 (129520567).
6) L-Gulonate <=> L-Gulono-1,4-lactone. L-Gulono-1,4-lactone + H2O <=> L-Gulonate (R02933, EC 3.1.1.17). Catalysed by gluconolactonase: RGN (129518259).
7) L-Gulono-1,4-lactone => Ascorbate. L-Gulono-1,4-lactone + Oxygen <=> L-xylo-Hexulonolactone + Hydrogen peroxide (R03184, EC 1.1.3.8). Catalysed by L-gulonolactone oxidase: 129493755. Then: Ascorbate <=> L-xylo-Hexulonolactone (R00647). Non-enzymatic. Alternatively: L-Gulono-1,4-lactone + Oxygen <=> Ascorbate + Hydrogen peroxide (R10053, EC 1.1.3.8). Catalysed by L-gulonolactone oxidase: 129493755.

Further reactions:
- myo-Inositol => D-Glucuronate. myo-Inositol + Oxygen <=> D-Glucuronate + H2O (R01184, EC 1.13.99.1). Catalysed by inositol oxygenase: MIOX (129511304).
- L-Galactose => L-Galactono-1,4-lactone. L-Galactose + NAD+ <=> L-Galactono-1,4-lactone + NADH + H+ (R07675, EC 1.1.1.122). Catalysed by D-threo-aldose 1-dehydrogenase: HSD17B14 (129500838).
- UDP-glucuronate => D-Glucuronate. UDP-glucuronate + H2O <=> UDP + D-Glucuronate (R08615, EC 2.4.1.17). Catalysed by glucuronosyltransferase: 129493696, 129493697, 129493754, 129503300, 129503302, 129503303, 129506279, 129506322, 129516185, 129521338, 129523177, 129523178, 129523179, 129523180.
- D-Glucuronolactone <=> D-Glucarate. D-Glucuronolactone + NAD+ + 2 H2O <=> D-Glucarate + NADH + H+ (R02957, EC 1.2.1.3). Catalysed by aldehyde dehydrogenase (NAD+): ALDH1B1 (129494676), ALDH3A2 (129496766), ALDH16A1 (129500681), ALDH2 (129508360); aldehyde dehydrogenase family 9 member A1: ALDH9A1 (129515354); aldehyde dehydrogenase family 7 member A1: ALDH7A1 (129495124).
- 2,5-Dioxopentanoate <=> 2-Oxoglutarate. 2,5-Dioxopentanoate + NADP+ + H2O <=> 2-Oxoglutarate + NADPH + H+ (R00264, EC 1.2.1.3). Catalysed by aldehyde dehydrogenase (NAD+): ALDH1B1, ALDH3A2, ALDH16A1, ALDH2.

Modules complete in this genome:
- Ascorbate biosynthesis, animals, glucose-1P => ascorbate (M00129)
